Biotin biosynthesis in Lentzea flaviverrucosa

Class: Cofactor biosynthesis. Proteins placed by automatic annotation (unreviewed entries).

Sub-pathway: 7,8-diaminononanoate from 8-amino-7-oxononanoate (SAM route)
Step 1 of 1: adenosylmethionine--8-amino-7-oxononanoate transaminase (EC 2.6.1.62). Genes: bioA (SAMN05216195_10928, A0A1H9UMM5)
  (8S)-8-amino-7-oxononanoate + S-adenosyl-L-methionine = S-adenosyl-4-methylsulfanyl-2-oxobutanoate + (7R,8S)-7,8-diammoniononanoate [RHEA:16861]

Sub-pathway: biotin from 7,8-diaminononanoate
Step 1 of 2: dethiobiotin synthase (EC 6.3.3.3). Genes: bioD (SAMN05216195_10931, A0A1H9UNG3)
  (7R,8S)-7,8-diammoniononanoate + CO2 + ATP = (4R,5S)-dethiobiotin + ADP + phosphate + 3 H(+) [RHEA:15805]
Step 2 of 2: biotin synthase (EC 2.8.1.6). Genes: bioB (SAMN05216195_10932, A0A1H9UMW4)
  (4R,5S)-dethiobiotin + (sulfur carrier)-SH + 2 reduced [2Fe-2S]-[ferredoxin] + 2 S-adenosyl-L-methionine = (sulfur carrier)-H + biotin + 2 5'-deoxyadenosine + 2 L-methionine + 2 oxidized [2Fe-2S]-[ferredoxin] [RHEA:22060]
